Gorai.007G243200 targets
Gossypium raimondii, PlantRegMap

Method: promoter scan with the factor's binding motif, no further support

Genes with the motif in their promoter (403):
Gorai.001G093800, Gorai.013G118700, Gorai.010G141700, Gorai.001G148200, Gorai.012G124700, Gorai.005G027400, Gorai.009G438500, Gorai.009G158800, Gorai.008G131000, Gorai.004G130000, Gorai.007G018600, Gorai.003G135500, Gorai.008G182000, Gorai.007G344700, Gorai.002G110200, Gorai.004G037100, Gorai.006G249200, Gorai.006G025700, Gorai.008G136800, Gorai.013G155200, Gorai.012G157200, Gorai.007G044200, Gorai.009G366400, Gorai.002G254500, Gorai.013G080200,
Gorai.001G078400, Gorai.011G114200, Gorai.005G068100, Gorai.012G168200, Gorai.002G234300, Gorai.006G156800, Gorai.N005200, Gorai.013G191500, Gorai.010G240100, Gorai.008G181500, Gorai.006G097300, Gorai.011G069500, Gorai.007G064700, Gorai.009G143400, Gorai.001G261600, Gorai.010G248500, Gorai.008G224300, Gorai.013G191400, Gorai.010G254500, Gorai.004G264400, Gorai.002G076800, Gorai.010G143700, Gorai.013G240900, Gorai.002G186500, Gorai.001G143200,
Gorai.004G063200, Gorai.001G036900, Gorai.013G200700, Gorai.004G216500, Gorai.004G183800, Gorai.004G059400, Gorai.004G079800, Gorai.008G254700, Gorai.007G346500, Gorai.009G176900, Gorai.009G211200, Gorai.005G159300, Gorai.009G177000, Gorai.008G232000, Gorai.003G103500, Gorai.002G082900, Gorai.004G117300, Gorai.008G101400, Gorai.012G172800, Gorai.008G295600, Gorai.007G191200, Gorai.007G246300, Gorai.006G231400, Gorai.007G265000, Gorai.013G227700,
Gorai.001G172800, Gorai.003G158100, Gorai.005G251100, Gorai.004G045800, Gorai.001G269700, Gorai.006G102800, Gorai.006G141200, Gorai.003G109600, Gorai.001G122700, Gorai.011G147700, Gorai.002G135100, Gorai.001G092000, Gorai.002G160800, Gorai.007G122800, Gorai.008G101600, Gorai.003G047800, Gorai.007G252300, Gorai.005G141600, Gorai.001G027300, Gorai.003G111800, Gorai.011G212000, Gorai.007G174000, Gorai.005G015700, Gorai.010G204500, Gorai.009G298700,
Gorai.008G260500, Gorai.007G033000, Gorai.007G144200, Gorai.009G338200, Gorai.007G143200, Gorai.009G005900, Gorai.013G159000, Gorai.013G156300, Gorai.007G285400, Gorai.003G086300, Gorai.007G324400, Gorai.004G149700, Gorai.010G084100, Gorai.009G162700, Gorai.005G214500, Gorai.002G021000, Gorai.009G349500, Gorai.003G117700, Gorai.003G005800, Gorai.009G157600, Gorai.001G139900, Gorai.010G199500, Gorai.013G052000, Gorai.004G004100, Gorai.011G036800,
Gorai.007G300000, Gorai.013G016700, Gorai.009G095500, Gorai.004G086200, Gorai.003G046100, Gorai.009G175700, Gorai.009G411200, Gorai.012G185600, Gorai.011G251600, Gorai.007G188900, Gorai.003G133000, Gorai.001G022600, Gorai.008G119800, Gorai.002G028800, Gorai.006G163300, Gorai.006G207100, Gorai.008G280600, Gorai.001G176600, Gorai.004G266700, Gorai.008G133200, Gorai.008G121100, Gorai.008G240900, Gorai.009G191300, Gorai.010G233900, Gorai.012G042600,
Gorai.002G082400, Gorai.010G115800, Gorai.004G229700, Gorai.007G187300, Gorai.004G033100, Gorai.010G045700, Gorai.011G250900, Gorai.004G266800, Gorai.001G231800, Gorai.009G283300, Gorai.002G042100, Gorai.001G147400, Gorai.013G223800, Gorai.013G220300, Gorai.005G245200, Gorai.004G190600, Gorai.001G259400, Gorai.011G184100, Gorai.007G308100, Gorai.012G164100, Gorai.004G149900, Gorai.003G115500, Gorai.004G152900, Gorai.010G186600, Gorai.010G155400,
Gorai.009G374500, Gorai.001G037800, Gorai.005G049300, Gorai.009G259500, Gorai.002G183500, Gorai.007G345300, Gorai.009G404900, Gorai.012G094200, Gorai.007G090400, Gorai.007G176900, Gorai.008G177000, Gorai.008G232500, Gorai.012G028700, Gorai.008G186500, Gorai.003G022900, Gorai.009G157900, Gorai.001G153800, Gorai.011G215800, Gorai.007G246700, Gorai.003G118400, Gorai.001G127900, Gorai.007G119400, Gorai.012G034000, Gorai.001G032300, Gorai.002G105000,
Gorai.013G029700, Gorai.005G132800, Gorai.004G229600, Gorai.005G038800, Gorai.001G254800, Gorai.005G177200, Gorai.004G108500, Gorai.009G451200, Gorai.006G195400, Gorai.009G055400, Gorai.008G233300, Gorai.002G108600, Gorai.002G033400, Gorai.011G223000, Gorai.007G253600, Gorai.010G252600, Gorai.003G139900, Gorai.005G245900, Gorai.003G145000, Gorai.006G163800, Gorai.004G117400, Gorai.010G017200, Gorai.009G358100, Gorai.007G017300, Gorai.009G307400,
Gorai.008G076000, Gorai.011G240600, Gorai.007G337700, Gorai.006G233300, Gorai.007G169600, Gorai.009G061400, Gorai.005G099800, Gorai.001G155800, Gorai.007G207300, Gorai.004G029800, Gorai.005G203600, Gorai.008G185500, Gorai.006G087100, Gorai.001G273900, Gorai.003G185500, Gorai.002G072400, Gorai.011G115900, Gorai.010G105700, Gorai.005G193100, Gorai.009G219400, Gorai.005G088000, Gorai.006G072300, Gorai.008G192500, Gorai.008G145900, Gorai.010G220400,
Gorai.011G173200, Gorai.009G014200, Gorai.004G267000, Gorai.009G110000, Gorai.009G198700, Gorai.006G199000, Gorai.011G251800, Gorai.010G138500, Gorai.010G025800, Gorai.011G197600, Gorai.004G276400, Gorai.005G117200, Gorai.005G078000, Gorai.002G245600, Gorai.011G050200, Gorai.013G048900, Gorai.010G052400, Gorai.013G139600, Gorai.002G081200, Gorai.009G192600, Gorai.004G068600, Gorai.001G187100, Gorai.001G151100, Gorai.013G206900, Gorai.007G212700,
Gorai.012G060500, Gorai.011G262100, Gorai.004G284400, Gorai.012G102300, Gorai.012G151900, Gorai.011G070400, Gorai.013G007300, Gorai.011G008200, Gorai.011G247000, Gorai.009G192400, Gorai.007G303200, Gorai.004G261400, Gorai.003G136400, Gorai.002G255300, Gorai.001G052500, Gorai.001G039200, Gorai.010G244800, Gorai.008G296700, Gorai.005G022400, Gorai.009G136800, Gorai.010G240000, Gorai.008G072300, Gorai.005G165000, Gorai.010G107200, Gorai.005G110000,
Gorai.006G101300, Gorai.004G209000, Gorai.006G211200, Gorai.009G251200, Gorai.007G039500, Gorai.011G007100, Gorai.011G228000, Gorai.012G183900, Gorai.002G130300, Gorai.003G146700, Gorai.009G399100, Gorai.002G214000, Gorai.007G116800, Gorai.013G190200, Gorai.012G063000, Gorai.011G173000, Gorai.001G091000, Gorai.007G300500, Gorai.010G106100, Gorai.009G327200, Gorai.012G126400, Gorai.012G142300, Gorai.010G234700, Gorai.001G078100, Gorai.011G250800,
Gorai.009G225700, Gorai.011G001000, Gorai.004G244100, Gorai.006G228400, Gorai.003G101100, Gorai.001G240600, Gorai.007G173300, Gorai.011G147300, Gorai.010G236900, Gorai.012G050200, Gorai.002G174700, Gorai.011G037000, Gorai.009G282600, Gorai.005G059200, Gorai.008G021700, Gorai.007G035300, Gorai.002G079100, Gorai.006G250000, Gorai.010G043200, Gorai.007G254700, Gorai.002G043400, Gorai.002G219800, Gorai.009G057000, Gorai.006G064300, Gorai.008G274200,
Gorai.008G122600, Gorai.010G025900, Gorai.002G222100, Gorai.008G166400, Gorai.008G232200, Gorai.011G213400, Gorai.006G214100, Gorai.006G172800, Gorai.010G134400, Gorai.011G263100, Gorai.008G112700, Gorai.008G031300, Gorai.005G115200, Gorai.001G125300, Gorai.007G018800, Gorai.007G196400, Gorai.008G269600, Gorai.008G048600, Gorai.009G047400, Gorai.008G091500, Gorai.004G031000, Gorai.007G250000, Gorai.013G182600, Gorai.012G156500, Gorai.010G025000,
Gorai.002G151800, Gorai.002G100400, Gorai.007G281900, Gorai.005G178300, Gorai.003G002300, Gorai.004G121400, Gorai.008G165800, Gorai.007G100000, Gorai.004G109500, Gorai.009G433700, Gorai.010G083000, Gorai.001G243300, Gorai.004G068300, Gorai.013G039100, Gorai.005G060300, Gorai.002G041200, Gorai.002G025200, Gorai.011G036500, Gorai.002G262600, Gorai.013G251200, Gorai.006G242000, Gorai.004G077500, Gorai.001G254600, Gorai.005G259700, Gorai.013G268200,
Gorai.005G144800, Gorai.007G335000, Gorai.009G103100
